Organism: Oxylabes madagascariensis. Proteins placed by automatic annotation (unreviewed entries).

Sub-pathway: D-glyceraldehyde 3-phosphate and beta-D-fructose 6-phosphate from D-ribose 5-phosphate and D-xylulose 5-phosphate (non-oxidative stage)
Step 2 of 3: transaldolase (EC 2.2.1.2). Genes: Taldo1 (OXYMAD_R00782, A0A7L2QV59)
  D-sedoheptulose 7-phosphate + D-glyceraldehyde 3-phosphate = D-erythrose 4-phosphate + beta-D-fructose 6-phosphate [RHEA:17053]

Sub-pathway: D-ribulose 5-phosphate from D-glucose 6-phosphate (oxidative stage)
Step 3 of 3: phosphogluconate dehydrogenase (NADP(+)-dependent, decarboxylating) (EC 1.1.1.44). Genes: Pgd (OXYMAD_R04957, A0A7L2QWV0)
  6-phospho-D-gluconate + NADP(+) = D-ribulose 5-phosphate + CO2 + NADPH [RHEA:10116]

Pathway: pentose phosphate pathway (carbohydrate degradation) in Oxylabes madagascariensis.
